MapMan bin: Protein homeostasis > autophagy > initiation complex > accessory component ATG101
Species: Zea mays
Database: MapMan bin assignment (PLAZA 5.0)
Identifier: 19.3.1.4
Parent bin: Protein homeostasis > autophagy > initiation complex

Genes assigned to this bin (2):
- LOC100275976 (uncharacterized LOC100275976)
- LOC109939169 (autophagy-related protein 101)
